Organism: Thermosulfidibacter takaii ABI70S6. Proteins placed by automatic annotation (unreviewed entries).

Sub-pathway: NAD(+) from nicotinamide D-ribonucleotide
Step 1 of 1: nicotinamide-nucleotide adenylyltransferase (EC 2.7.7.1). Genes: nadM (TST_0517, A0A0S3QSK8)
  beta-nicotinamide D-ribonucleotide + ATP + H(+) = diphosphate + NAD(+) [RHEA:21360]

Sub-pathway: iminoaspartate from L-aspartate (oxidase route)
Step 1 of 1: L-aspartate oxidase (EC 1.4.3.16). Genes: nadB (TST_1277, A0A0S3QUQ6)
  L-aspartate + O2 = iminosuccinate + H2O2 [RHEA:25876]

Sub-pathway: nicotinate D-ribonucleotide from nicotinate
Step 1 of 1: nicotinate phosphoribosyltransferase (EC 6.3.4.21). Genes: pncB (TST_0864, A0A0S3QTJ8)
  5-phospho-alpha-D-ribose 1-diphosphate + nicotinate + ATP + H2O = nicotinate beta-D-ribonucleotide + ADP + phosphate + diphosphate [RHEA:36163]

Sub-pathway: quinolinate from iminoaspartate
Step 1 of 1: quinolinate synthase (EC 2.5.1.72). Genes: nadA (TST_1279, A0A0S3QUQ8), nadA (TST_1602, A0A0S3QVM7)
  iminosuccinate + dihydroxyacetone phosphate = quinolinate + phosphate + 2 H2O + H(+) [RHEA:25888]

Sub-pathway: nicotinate D-ribonucleotide from quinolinate
Step 1 of 1: nicotinate-nucleotide diphosphorylase (carboxylating) (EC 2.4.2.19). Genes: nadC (TST_1280, A0A0S3QUR8)
  nicotinate beta-D-ribonucleotide + CO2 + diphosphate = quinolinate + 5-phospho-alpha-D-ribose 1-diphosphate + 2 H(+) [RHEA:12733]

Sub-pathway: deamido-NAD(+) from nicotinate D-ribonucleotide
Step 1 of 1: nicotinate-nucleotide adenylyltransferase (EC 2.7.7.18). Genes: nadD (TST_0542, A0A0S3QSQ2)
  nicotinate beta-D-ribonucleotide + ATP + H(+) = deamido-NAD(+) + diphosphate [RHEA:22860]

Sub-pathway: NAD(+) from deamido-NAD(+) (L-Gln route)
Step 1 of 1: NAD(+) synthase (glutamine-hydrolyzing) (EC 6.3.5.1). Genes: nadE (TST_1345, A0A0S3QUX9)
  deamido-NAD(+) + L-glutamine + ATP + H2O = L-glutamate + AMP + diphosphate + NAD(+) + H(+) [RHEA:24384]

Pathway: NAD(+) biosynthesis (cofactor biosynthesis) in Thermosulfidibacter takaii ABI70S6.
